Nitrogen metabolism in unclassified Ruminococcus (metagenomic species pangenome msp_0451)
Subsystem of Gut microbiome atlas model msp_0451, a genome-scale metabolic model of unclassified Ruminococcus (metagenomic species pangenome msp_0451). It holds 3 reactions.
The model file names no subsystems; reactions are grouped by the subsystem or pathway that their identifiers have in BiGG, VMH, KEGG or MetaCyc, so a group may be only a fragment of its pathway.

1. Ammonia:(acceptor) oxidoreductase (rxn00109), EC 1.7.1.10, 1.7.99.1
   NADH + 2 H+ + Hydroxylamine → H2O + NAD + NH3  (cytosol)

2. ATP:carbamate phosphotransferase (rxn01016), EC 2.7.2.2
   ADP + Carbamoylphosphate → ATP + H+ + Carbamate  (cytosol)

3. ethylnitronate:oxygen 2-oxidoreductase (nitrite-forming) (rxn14250), EC 1.13.12.16
   O2 + FMNH2 + Ethylnitronate → H2O + FMN + Acetaldehyde + Nitrite  (cytosol)